XMP biosynthesis via salvage pathway in Aeromonas dhakensis

Class: Purine metabolism. Proteins placed by automatic annotation (unreviewed entries).

Sub-pathway: XMP from xanthine
Step 1 of 1: xanthine phosphoribosyltransferase (EC 2.4.2.22); hypoxanthine phosphoribosyltransferase (EC 2.4.2.8). Genes: gpt (HMPREF1171_00050, K1KDL5)
  XMP + diphosphate = xanthine + 5-phospho-alpha-D-ribose 1-diphosphate [RHEA:10800]
  IMP + diphosphate = hypoxanthine + 5-phospho-alpha-D-ribose 1-diphosphate [RHEA:17973]
  GMP + diphosphate = guanine + 5-phospho-alpha-D-ribose 1-diphosphate [RHEA:25424]
